UMP biosynthesis via de novo pathway in Inhella crocodyli

Class: Pyrimidine metabolism. Proteins placed by automatic annotation (unreviewed entries).

Sub-pathway: (S)-dihydroorotate from bicarbonate
Step 1 of 3: carbamoyl-phosphate synthase (glutamine-hydrolyzing) (EC 6.3.5.5); glutaminase (EC 3.5.1.2). Genes: carA (EOD73_04030, A0A3S2UIG6)
  hydrogencarbonate + L-glutamine + 2 ATP + H2O = carbamoyl phosphate + L-glutamate + 2 ADP + phosphate + 2 H(+) [RHEA:18633]
  L-glutamine + H2O = L-glutamate + NH4(+) [RHEA:15889]
Step 1 of 3: carbamoyl-phosphate synthase (glutamine-hydrolyzing) (EC 6.3.5.5); carbamoyl-phosphate synthase (ammonia) (EC 6.3.4.16). Genes: carB (EOD73_04025, A0A437LS04)
  hydrogencarbonate + L-glutamine + 2 ATP + H2O = carbamoyl phosphate + L-glutamate + 2 ADP + phosphate + 2 H(+) [RHEA:18633]
  hydrogencarbonate + NH4(+) + 2 ATP = carbamoyl phosphate + 2 ADP + phosphate + 2 H(+) [RHEA:18029]
Step 2 of 3: aspartate carbamoyltransferase (EC 2.1.3.2). Genes: pyrB (EOD73_06080, A0A3S2XX58)
  carbamoyl phosphate + L-aspartate = N-carbamoyl-L-aspartate + phosphate + H(+) [RHEA:20013]
Step 3 of 3: dihydroorotase (EC 3.5.2.3). Genes: pyrC (EOD73_10530, A0A3S2UWB2)
  (S)-dihydroorotate + H2O = N-carbamoyl-L-aspartate + H(+) [RHEA:24296]

Sub-pathway: orotate from (S)-dihydroorotate (quinone route)
Step 1 of 1: dihydroorotate dehydrogenase (quinone) (EC 1.3.5.2). Genes: pyrD (EOD73_01805, A0A3S2VI60)
  (S)-dihydroorotate + a quinone = orotate + a quinol [RHEA:30187]

Sub-pathway: UMP from orotate
Step 1 of 2: orotate phosphoribosyltransferase (EC 2.4.2.10). Genes: pyrE (EOD73_13465, A0A3S2USQ2)
  orotidine 5'-phosphate + diphosphate = orotate + 5-phospho-alpha-D-ribose 1-diphosphate [RHEA:10380]
Step 2 of 2: orotidine-5'-phosphate decarboxylase (EC 4.1.1.23). Genes: pyrF (EOD73_07570, A0A437LTW3)
  orotidine 5'-phosphate + H(+) = UMP + CO2 [RHEA:11596]
